A KEGG organism pathway
Organism: Sulfurovum indicum (Prokaryotes > Bacteria > Campylobacterota > Sulfurovum)
Genes are placed on KEGG's reference pathway by orthology. The organism may not use every step.

Genes
- IMZ28_05090: 6-phosphofructokinase [K00850; EC 2.7.1.11]
- IMZ28_01590: RNA degradosome polyphosphate kinase [K00937; EC 2.7.4.1]
- IMZ28_02660: polyribonucleotide nucleotidyltransferase [K00962; EC 2.7.7.8]
- eno (IMZ28_10405): phosphopyruvate hydratase [K01689; EC 4.2.1.11]
- rho (IMZ28_02455): transcription termination factor Rho [K03628]
- recQ (IMZ28_01000): DNA helicase RecQ [K03654; EC 5.6.2.4]
- IMZ28_08350: RecQ family ATP-dependent DNA helicase [K03654; EC 5.6.2.4]
- dnaK (IMZ28_02740): molecular chaperone DnaK [K04043]
- groL (IMZ28_02240): chaperonin GroEL [K04077; EC 5.6.1.7]
- IMZ28_04500: DEAD/DEAH box helicase [K05592; EC 5.6.2.7]
- IMZ28_05900: DEAD/DEAH box helicase [K05592; EC 5.6.2.7]
- IMZ28_04570: DEAD/DEAH box helicase [K11927; EC 5.6.2.7]
- IMZ28_07765: DEAD/DEAH box helicase [K11927; EC 5.6.2.7]
- IMZ28_08865: VacB/RNase II family 3'-5' exoribonuclease [K12573; EC 3.1.13.1]
- rny (IMZ28_07930): ribonucrease Y [K18682; EC 3.1.-.-]
- ppk2 (IMZ28_03675): polyphosphate kinase 2 [K22468; EC 2.7.4.34]

Name of this pathway: RNA degradation - Sulfurovum indicum
KEGG pathway sinu03018
Class: Genetic Information Processing > Folding, sorting and degradation
